Fatty acid biosynthesis - Teleopsis dalmanni (Malaysian stalk-eyed fly)
KEGG pathway tda00061
Organism: Teleopsis dalmanni (Malaysian stalk-eyed fly) (Eukaryotes > Animals > Insects > Diptera)
Genes are placed on KEGG's reference pathway by orthology. The organism may not use every step.
Class: Metabolism > Lipid metabolism

Fatty acid biosynthesis, elongation (module M00083, complete in this genome)
1) Acetyl-[acyl-carrier protein] + Malonyl-[acyl-carrier protein] => Acetoacetyl-[acp]. Acetyl-[acyl-carrier protein] + Malonyl-[acyl-carrier protein] <=> Acetoacetyl-[acp] + CO2 + Acyl-carrier protein (R04355, EC 2.3.1.179, 2.3.1.85). Catalysed by fatty acid synthase, animal type: FASN3 (119684795), FASN1 (119689172); 3-oxoacyl-[acyl-carrier-protein] synthase II: 119680640, 119685468.
2) Acetoacetyl-[acp] <=> (3R)-3-Hydroxybutanoyl-[acyl-carrier protein]. (3R)-3-Hydroxybutanoyl-[acyl-carrier protein] + NADP+ <=> Acetoacetyl-[acp] + NADPH + H+ (R04533, EC 1.1.1.100, 2.3.1.85, 1.1.1.-). Catalysed by 3-oxoacyl-[acyl-carrier protein] reductase: 119664963; fatty acid synthase, animal type: FASN3, FASN1; carbonyl reductase 4 / 3-oxoacyl-[acyl-carrier protein] reductase beta subunit: 119688837.
3) (3R)-3-Hydroxybutanoyl-[acyl-carrier protein] <=> But-2-enoyl-[acyl-carrier protein]. (3R)-3-Hydroxybutanoyl-[acyl-carrier protein] <=> But-2-enoyl-[acyl-carrier protein] + H2O (R04428, EC 2.3.1.85). Catalysed by fatty acid synthase, animal type: FASN3, FASN1.
4) But-2-enoyl-[acyl-carrier protein] <=> Butyryl-[acp]. Butyryl-[acp] + NADP+ <=> But-2-enoyl-[acyl-carrier protein] + NADPH + H+ (R04430, EC 2.3.1.85, 1.3.1.-). Catalysed by fatty acid synthase, animal type: FASN3, FASN1; mitochondrial enoyl-[acyl-carrier protein] reductase / trans-2-enoyl-CoA reductase: 119677430.
5) Butyryl-[acp] + Malonyl-[acyl-carrier protein] => 3-Oxohexanoyl-[acp]. Butyryl-[acp] + Malonyl-[acyl-carrier protein] <=> 3-Oxohexanoyl-[acp] + CO2 + Acyl-carrier protein (R04952, EC 2.3.1.179, 2.3.1.85). Catalysed by fatty acid synthase, animal type: FASN3, FASN1; 3-oxoacyl-[acyl-carrier-protein] synthase II: 119680640, 119685468.
6) 3-Oxohexanoyl-[acp] <=> (3R)-3-Hydroxyhexanoyl-[acyl-carrier protein]. (3R)-3-Hydroxyhexanoyl-[acyl-carrier protein] + NADP+ <=> 3-Oxohexanoyl-[acp] + NADPH + H+ (R04953, EC 1.1.1.100, 2.3.1.85, 1.1.1.-). Catalysed by 3-oxoacyl-[acyl-carrier protein] reductase: 119664963; fatty acid synthase, animal type: FASN3, FASN1; carbonyl reductase 4 / 3-oxoacyl-[acyl-carrier protein] reductase beta subunit: 119688837.
7) (3R)-3-Hydroxyhexanoyl-[acyl-carrier protein] <=> trans-Hex-2-enoyl-[acp]. (3R)-3-Hydroxyhexanoyl-[acyl-carrier protein] <=> trans-Hex-2-enoyl-[acp] + H2O (R04954, EC 2.3.1.85). Catalysed by fatty acid synthase, animal type: FASN3, FASN1.
8) trans-Hex-2-enoyl-[acp] <=> Hexanoyl-[acp]. Hexanoyl-[acp] + NADP+ <=> trans-Hex-2-enoyl-[acp] + NADPH + H+ (R04956, EC 2.3.1.85, 1.3.1.-). Catalysed by fatty acid synthase, animal type: FASN3, FASN1; mitochondrial enoyl-[acyl-carrier protein] reductase / trans-2-enoyl-CoA reductase: 119677430.
9) Hexanoyl-[acp] + Malonyl-[acyl-carrier protein] => 3-Oxooctanoyl-[acp]. Hexanoyl-[acp] + Malonyl-[acyl-carrier protein] <=> 3-Oxooctanoyl-[acp] + CO2 + Acyl-carrier protein (R04957, EC 2.3.1.179, 2.3.1.85). Catalysed by fatty acid synthase, animal type: FASN3, FASN1; 3-oxoacyl-[acyl-carrier-protein] synthase II: 119680640, 119685468.
10) 3-Oxooctanoyl-[acp] <=> (3R)-3-Hydroxyoctanoyl-[acyl-carrier protein]. (3R)-3-Hydroxyoctanoyl-[acyl-carrier protein] + NADP+ <=> 3-Oxooctanoyl-[acp] + NADPH + H+ (R04536, EC 1.1.1.100, 2.3.1.85, 1.1.1.-). Catalysed by 3-oxoacyl-[acyl-carrier protein] reductase: 119664963; fatty acid synthase, animal type: FASN3, FASN1; carbonyl reductase 4 / 3-oxoacyl-[acyl-carrier protein] reductase beta subunit: 119688837.
11) (3R)-3-Hydroxyoctanoyl-[acyl-carrier protein] <=> trans-Oct-2-enoyl-[acp]. (3R)-3-Hydroxyoctanoyl-[acyl-carrier protein] <=> trans-Oct-2-enoyl-[acp] + H2O (R04537, EC 2.3.1.85). Catalysed by fatty acid synthase, animal type: FASN3, FASN1.
12) trans-Oct-2-enoyl-[acp] <=> Octanoyl-[acp]. Octanoyl-[acp] + NADP+ <=> trans-Oct-2-enoyl-[acp] + NADPH + H+ (R04959, EC 2.3.1.85, 1.3.1.-). Catalysed by fatty acid synthase, animal type: FASN3, FASN1; mitochondrial enoyl-[acyl-carrier protein] reductase / trans-2-enoyl-CoA reductase: 119677430.
13) Octanoyl-[acp] + Malonyl-[acyl-carrier protein] => 3-Oxodecanoyl-[acp]. Octanoyl-[acp] + Malonyl-[acyl-carrier protein] <=> 3-Oxodecanoyl-[acp] + CO2 + Acyl-carrier protein (R04960, EC 2.3.1.179, 2.3.1.85). Catalysed by fatty acid synthase, animal type: FASN3, FASN1; 3-oxoacyl-[acyl-carrier-protein] synthase II: 119680640, 119685468.
14) 3-Oxodecanoyl-[acp] <=> (3R)-3-Hydroxydecanoyl-[acyl-carrier protein]. (3R)-3-Hydroxydecanoyl-[acyl-carrier protein] + NADP+ <=> 3-Oxodecanoyl-[acp] + NADPH (R04534, EC 1.1.1.100, 2.3.1.85, 1.1.1.-). Catalysed by 3-oxoacyl-[acyl-carrier protein] reductase: 119664963; fatty acid synthase, animal type: FASN3, FASN1; carbonyl reductase 4 / 3-oxoacyl-[acyl-carrier protein] reductase beta subunit: 119688837.
15) (3R)-3-Hydroxydecanoyl-[acyl-carrier protein] <=> trans-Dec-2-enoyl-[acp]. (3R)-3-Hydroxydecanoyl-[acyl-carrier protein] <=> trans-Dec-2-enoyl-[acp] + H2O (R04535, EC 2.3.1.85). Catalysed by fatty acid synthase, animal type: FASN3, FASN1.
16) trans-Dec-2-enoyl-[acp] <=> Decanoyl-[acp]. Decanoyl-[acp] + NADP+ <=> trans-Dec-2-enoyl-[acp] + NADPH + H+ (R04962, EC 2.3.1.85, 1.3.1.-). Catalysed by fatty acid synthase, animal type: FASN3, FASN1; mitochondrial enoyl-[acyl-carrier protein] reductase / trans-2-enoyl-CoA reductase: 119677430.
17) Decanoyl-[acp] + Malonyl-[acyl-carrier protein] => 3-Oxododecanoyl-[acp]. Decanoyl-[acp] + Malonyl-[acyl-carrier protein] <=> 3-Oxododecanoyl-[acp] + CO2 + Acyl-carrier protein (R04963, EC 2.3.1.179, 2.3.1.85). Catalysed by fatty acid synthase, animal type: FASN3, FASN1; 3-oxoacyl-[acyl-carrier-protein] synthase II: 119680640, 119685468.
18) 3-Oxododecanoyl-[acp] <=> (3R)-3-Hydroxydodecanoyl-[acyl-carrier protein]. (3R)-3-Hydroxydodecanoyl-[acyl-carrier protein] + NADP+ <=> 3-Oxododecanoyl-[acp] + NADPH + H+ (R04964, EC 1.1.1.100, 2.3.1.85, 1.1.1.-). Catalysed by 3-oxoacyl-[acyl-carrier protein] reductase: 119664963; fatty acid synthase, animal type: FASN3, FASN1; carbonyl reductase 4 / 3-oxoacyl-[acyl-carrier protein] reductase beta subunit: 119688837.
19) (3R)-3-Hydroxydodecanoyl-[acyl-carrier protein] <=> trans-Dodec-2-enoyl-[acp]. (3R)-3-Hydroxydodecanoyl-[acyl-carrier protein] <=> trans-Dodec-2-enoyl-[acp] + H2O (R04965, EC 2.3.1.85). Catalysed by fatty acid synthase, animal type: FASN3, FASN1.
20) trans-Dodec-2-enoyl-[acp] <=> Dodecanoyl-[acyl-carrier protein]. Dodecanoyl-[acyl-carrier protein] + NADP+ <=> trans-Dodec-2-enoyl-[acp] + NADPH + H+ (R04725, EC 2.3.1.85, 1.3.1.-). Catalysed by fatty acid synthase, animal type: FASN3, FASN1; mitochondrial enoyl-[acyl-carrier protein] reductase / trans-2-enoyl-CoA reductase: 119677430.
21) Dodecanoyl-[acyl-carrier protein] + Malonyl-[acyl-carrier protein] => 3-Oxotetradecanoyl-[acp]. Dodecanoyl-[acyl-carrier protein] + Malonyl-[acyl-carrier protein] <=> 3-Oxotetradecanoyl-[acp] + CO2 + Acyl-carrier protein (R04726, EC 2.3.1.179, 2.3.1.85). Catalysed by fatty acid synthase, animal type: FASN3, FASN1; 3-oxoacyl-[acyl-carrier-protein] synthase II: 119680640, 119685468.
22) 3-Oxotetradecanoyl-[acp] <=> (3R)-3-Hydroxytetradecanoyl-[acyl-carrier protein]. (3R)-3-Hydroxytetradecanoyl-[acyl-carrier protein] + NADP+ <=> 3-Oxotetradecanoyl-[acp] + NADPH + H+ (R04566, EC 1.1.1.100, 2.3.1.85, 1.1.1.-). Catalysed by 3-oxoacyl-[acyl-carrier protein] reductase: 119664963; fatty acid synthase, animal type: FASN3, FASN1; carbonyl reductase 4 / 3-oxoacyl-[acyl-carrier protein] reductase beta subunit: 119688837.
23) (3R)-3-Hydroxytetradecanoyl-[acyl-carrier protein] <=> trans-Tetradec-2-enoyl-[acp]. (3R)-3-Hydroxytetradecanoyl-[acyl-carrier protein] <=> trans-Tetradec-2-enoyl-[acp] + H2O (R04568, EC 2.3.1.85). Catalysed by fatty acid synthase, animal type: FASN3, FASN1.
24) trans-Tetradec-2-enoyl-[acp] <=> Tetradecanoyl-[acp]. Tetradecanoyl-[acp] + NADP+ <=> trans-Tetradec-2-enoyl-[acp] + NADPH + H+ (R04967, EC 2.3.1.85, 1.3.1.-). Catalysed by fatty acid synthase, animal type: FASN3, FASN1; mitochondrial enoyl-[acyl-carrier protein] reductase / trans-2-enoyl-CoA reductase: 119677430.
25) Tetradecanoyl-[acp] + Malonyl-[acyl-carrier protein] => 3-Oxohexadecanoyl-[acp]. Tetradecanoyl-[acp] + Malonyl-[acyl-carrier protein] <=> 3-Oxohexadecanoyl-[acp] + CO2 + Acyl-carrier protein (R04968, EC 2.3.1.179, 2.3.1.85). Catalysed by fatty acid synthase, animal type: FASN3, FASN1; 3-oxoacyl-[acyl-carrier-protein] synthase II: 119680640, 119685468.
26) 3-Oxohexadecanoyl-[acp] <=> (3R)-3-Hydroxypalmitoyl-[acyl-carrier protein]. (3R)-3-Hydroxypalmitoyl-[acyl-carrier protein] + NADP+ <=> 3-Oxohexadecanoyl-[acp] + NADPH + H+ (R04543, EC 1.1.1.100, 2.3.1.85, 1.1.1.-). Catalysed by 3-oxoacyl-[acyl-carrier protein] reductase: 119664963; fatty acid synthase, animal type: FASN3, FASN1; carbonyl reductase 4 / 3-oxoacyl-[acyl-carrier protein] reductase beta subunit: 119688837.
27) (3R)-3-Hydroxypalmitoyl-[acyl-carrier protein] <=> trans-Hexadec-2-enoyl-[acp]. (3R)-3-Hydroxypalmitoyl-[acyl-carrier protein] <=> trans-Hexadec-2-enoyl-[acp] + H2O (R04544, EC 2.3.1.85). Catalysed by fatty acid synthase, animal type: FASN3, FASN1.
28) trans-Hexadec-2-enoyl-[acp] <=> Hexadecanoyl-[acp]. Hexadecanoyl-[acp] + NADP+ <=> trans-Hexadec-2-enoyl-[acp] + NADPH + H+ (R04970, EC 2.3.1.85, 1.3.1.-). Catalysed by fatty acid synthase, animal type: FASN3, FASN1; mitochondrial enoyl-[acyl-carrier protein] reductase / trans-2-enoyl-CoA reductase: 119677430.

Fatty acid biosynthesis, initiation (module M00082, complete in this genome)
1) Acetyl-CoA <=> Malonyl-CoA. ATP + Acetyl-CoA + HCO3- <=> ADP + Orthophosphate + Malonyl-CoA (R00742, EC 6.4.1.2). Catalysed by acetyl-CoA carboxylase / biotin carboxylase 1: ACC (119679842).
2) Malonyl-CoA => Malonyl-[acyl-carrier protein]. Malonyl-CoA + Acyl-carrier protein <=> CoA + Malonyl-[acyl-carrier protein] (R01626, EC 2.3.1.39, 2.3.1.85). Catalysed by [acyl-carrier-protein] S-malonyltransferase: beg (119661850), 119664158; fatty acid synthase, animal type: FASN3, FASN1.
3) From the substrate of step 1: Acetyl-CoA => Acetyl-[acyl-carrier protein]. Acetyl-CoA + Acyl-carrier protein <=> CoA + Acetyl-[acyl-carrier protein] (R01624, EC 2.3.1.85). Catalysed by fatty acid synthase, animal type: FASN3, FASN1.
4) Acetyl-[acyl-carrier protein] + Malonyl-[acyl-carrier protein] => Acetoacetyl-[acp]. Reaction R04355 (FASN3, FASN1, 119680640, 119685468), as in step 1 of module M00083.

Further reactions
  Hexadecanoic acid => Palmitoyl-CoA. ATP + Hexadecanoic acid + CoA <=> AMP + Palmitoyl-CoA + Diphosphate (R01280, EC 6.2.1.3). Catalysed by long-chain-fatty-acid---CoA ligase: 119663411, 119663412, 119664170, 119664274, 119664295, 119668583, 119679097; long-chain-fatty-acid---CoA ligase: bgm (119687655), 119687893, 119688435.
  Acyl-[acyl-carrier protein] + Malonyl-[acyl-carrier protein] => 3-Oxoacyl-[acyl-carrier protein]. Acyl-[acyl-carrier protein] + Malonyl-[acyl-carrier protein] <=> 3-Oxoacyl-[acyl-carrier protein] + CO2 + Acyl-carrier protein (R02768, EC 2.3.1.179). Catalysed by 3-oxoacyl-[acyl-carrier-protein] synthase II: 119680640, 119685468.
  3-Oxoacyl-[acyl-carrier protein] <=> (3R)-3-Hydroxyacyl-[acyl-carrier protein]. (3R)-3-Hydroxyacyl-[acyl-carrier protein] + NADP+ <=> 3-Oxoacyl-[acyl-carrier protein] + NADPH + H+ (R02767, EC 1.1.1.100, 1.1.1.-). Catalysed by 3-oxoacyl-[acyl-carrier protein] reductase: 119664963; carbonyl reductase 4 / 3-oxoacyl-[acyl-carrier protein] reductase beta subunit: 119688837.
  trans-2,3-Dehydroacyl-[acyl-carrier protein] <=> Acyl-[acyl-carrier protein]. Acyl-[acyl-carrier protein] + NADP+ <=> trans-2,3-Dehydroacyl-[acyl-carrier protein] + NADPH + H+ (R01404, EC 1.3.1.-). Catalysed by fatty acid synthase, animal type: FASN3, FASN1; mitochondrial enoyl-[acyl-carrier protein] reductase / trans-2-enoyl-CoA reductase: 119677430.
  Hexadecanoyl-[acp] + Malonyl-[acyl-carrier protein] => 3-Oxostearoyl-[acp]. Hexadecanoyl-[acp] + Malonyl-[acyl-carrier protein] <=> 3-Oxostearoyl-[acp] + Acyl-carrier protein + CO2 (R07762, EC 2.3.1.179). Catalysed by 3-oxoacyl-[acyl-carrier-protein] synthase II: 119680640, 119685468.
  3-Oxostearoyl-[acp] <=> (3R)-3-Hydroxyoctadecanoyl-[acyl-carrier protein]. 3-Oxostearoyl-[acp] + NADPH + H+ <=> (3R)-3-Hydroxyoctadecanoyl-[acyl-carrier protein] + NADP+ (R07763, EC 1.1.1.100). Catalysed by 3-oxoacyl-[acyl-carrier protein] reductase: 119664963.
  Tetradecanoyl-[acp] => Tetradecanoic acid. Tetradecanoyl-[acp] + H2O <=> Acyl-carrier protein + Tetradecanoic acid (R08159, EC 3.1.2.14). Catalysed by fatty acid synthase, animal type: FASN3, FASN1.
  Hexadecanoyl-[acp] => Hexadecanoic acid. Hexadecanoyl-[acp] + H2O <=> Acyl-carrier protein + Hexadecanoic acid (R01706, EC 2.3.1.85). Catalysed by fatty acid synthase, animal type: FASN3, FASN1.
  Malonyl-CoA + Acetyl-CoA => Long-chain fatty acid. Acetyl-CoA + n Malonyl-CoA + 2n NADPH + 2n H+ <=> Long-chain fatty acid + n CO2 + 2n NADP+ + (n+1) CoA + n H2O (R05188, EC 2.3.1.85). Catalysed by fatty acid synthase, animal type: FASN3, FASN1.
  Long-chain fatty acid => Long-chain acyl-CoA. ATP + Long-chain fatty acid + CoA <=> AMP + Diphosphate + Long-chain acyl-CoA (R00390, EC 6.2.1.3). Catalysed by long-chain-fatty-acid---CoA ligase: 119663411, 119663412, 119664170, 119664274, 119664295, 119668583, 119679097; long-chain-fatty-acid---CoA ligase: bgm, 119687893, 119688435.
  Malonate => Malonyl-CoA. ATP + Malonate + CoA <=> AMP + Diphosphate + Malonyl-CoA (R12300, EC 6.2.1.76, 6.2.1.-). Catalysed by malonyl-CoA/methylmalonyl-CoA synthetase: Acsf3 (119688022).

Other genes on the map
  119671793: acyl carrier protein, mitochondrial-like isoform X1 [K03955]
  119671839: acyl carrier protein, mitochondrial-like isoform X1 [K03955]
  119662076: estradiol 17-beta-dehydrogenase 8 [K13370; EC 1.1.1.62, 1.1.1.239]

Modules complete in this genome
  beta-Oxidation, acyl-CoA synthesis (M00086)
  Fatty acid biosynthesis, initiation (M00082)
  Fatty acid biosynthesis, elongation (M00083)
